# RNA polymerase - Mycoplasmopsis columbinasalis
KEGG pathway mcob03020
Organism: Mycoplasmopsis columbinasalis (Prokaryotes > Bacteria > Mycoplasmatota > Mycoplasmopsis)
Projected from a reference pathway through KEGG orthologs, so not all of it need apply to this organism.
Class: Genetic Information Processing > Transcription

Genes
* rpoB (NCTC10184_00184): DNA-directed RNA polymerase subunit beta [K03043; EC 2.7.7.6]
* rpoC (NCTC10184_00183): DNA-directed RNA polymerase subunit beta' [K03046; EC 2.7.7.6]
* rpoA (NCTC10184_00043): DNA-directed RNA polymerase alpha chain [K03040; EC 2.7.7.6]
